IMP biosynthesis via de novo pathway in Cryobacterium tagatosivorans

Class: Purine metabolism. Proteins placed by automatic annotation (unreviewed entries).

Sub-pathway: IMP from 5-formamido-1-(5-phospho-D-ribosyl)imidazole-4-carboxamide
Step 1 of 1: IMP cyclohydrolase (EC 3.5.4.10); phosphoribosylaminoimidazolecarboxamide formyltransferase (EC 2.1.2.3). Genes: purH (E3O23_15005, A0A4R8UC32)
  IMP + H2O = 5-formamido-1-(5-phospho-D-ribosyl)imidazole-4-carboxamide [RHEA:18445]
  (6R)-10-formyltetrahydrofolate + 5-amino-1-(5-phospho-beta-D-ribosyl)imidazole-4-carboxamide = 5-formamido-1-(5-phospho-D-ribosyl)imidazole-4-carboxamide + (6S)-5,6,7,8-tetrahydrofolate [RHEA:22192]

Sub-pathway: N(1)-(5-phospho-D-ribosyl)glycinamide from 5-phospho-alpha-D-ribose 1-diphosphate
Step 2 of 2: phosphoribosylamine--glycine ligase (EC 6.3.4.13). Genes: purD (E3O23_00040, A0A4R8UJP0)
  5-phospho-beta-D-ribosylamine + glycine + ATP = N(1)-(5-phospho-beta-D-ribosyl)glycinamide + ADP + phosphate + H(+) [RHEA:17453]

Sub-pathway: N(2)-formyl-N(1)-(5-phospho-D-ribosyl)glycinamide from N(1)-(5-phospho-D-ribosyl)glycinamide (10-formyl THF route)
Step 1 of 1: phosphoribosylglycinamide formyltransferase 1 (EC 2.1.2.2). Genes: purN (E3O23_15000, A0A4R8UCY8)
  N(1)-(5-phospho-beta-D-ribosyl)glycinamide + (6R)-10-formyltetrahydrofolate = N(2)-formyl-N(1)-(5-phospho-beta-D-ribosyl)glycinamide + (6S)-5,6,7,8-tetrahydrofolate + H(+) [RHEA:15053]

Sub-pathway: 5-amino-1-(5-phospho-D-ribosyl)imidazole from N(2)-formyl-N(1)-(5-phospho-D-ribosyl)glycinamide
Step 1 of 2: phosphoribosylformylglycinamidine synthase (EC 6.3.5.3). Genes: purL (E3O23_05055, A0A4R8UGW1), purS (E3O23_05080, A0A4V3I6N2)
  N(2)-formyl-N(1)-(5-phospho-beta-D-ribosyl)glycinamide + L-glutamine + ATP + H2O = 2-formamido-N(1)-(5-O-phospho-beta-D-ribosyl)acetamidine + L-glutamate + ADP + phosphate + H(+) [RHEA:17129]
Step 1 of 2: phosphoribosylformylglycinamidine synthase (EC 6.3.5.3); glutaminase (EC 3.5.1.2). Genes: purQ (E3O23_05075, A0A4R8UHV8)
  N(2)-formyl-N(1)-(5-phospho-beta-D-ribosyl)glycinamide + L-glutamine + ATP + H2O = 2-formamido-N(1)-(5-O-phospho-beta-D-ribosyl)acetamidine + L-glutamate + ADP + phosphate + H(+) [RHEA:17129]
  L-glutamine + H2O = L-glutamate + NH4(+) [RHEA:15889]
Step 2 of 2: phosphoribosylformylglycinamidine cyclo-ligase (EC 6.3.3.1). Genes: purM (E3O23_05475, A0A4R8UFM4)
  2-formamido-N(1)-(5-O-phospho-beta-D-ribosyl)acetamidine + ATP = 5-amino-1-(5-phospho-beta-D-ribosyl)imidazole + ADP + phosphate + H(+) [RHEA:23032]

Sub-pathway: 5-amino-1-(5-phospho-D-ribosyl)imidazole-4-carboxylate from 5-amino-1-(5-phospho-D-ribosyl)imidazole (N5-CAIR route)
Step 1 of 2: 5-(carboxyamino)imidazole ribonucleotide synthase (EC 6.3.4.18). Genes: purK (E3O23_04520, A0A4R8UJA4)
  5-amino-1-(5-phospho-beta-D-ribosyl)imidazole + hydrogencarbonate + ATP = 5-carboxyamino-1-(5-phospho-D-ribosyl)imidazole + ADP + phosphate + 2 H(+) [RHEA:19317]
Step 2 of 2: 5-(carboxyamino)imidazole ribonucleotide mutase (EC 5.4.99.18). Genes: purE (E3O23_04495, A0A4R8UG86)
  5-carboxyamino-1-(5-phospho-D-ribosyl)imidazole + H(+) = 5-amino-1-(5-phospho-D-ribosyl)imidazole-4-carboxylate [RHEA:13193]

Sub-pathway: 5-amino-1-(5-phospho-D-ribosyl)imidazole-4-carboxamide from 5-amino-1-(5-phospho-D-ribosyl)imidazole-4-carboxylate
Step 1 of 2: phosphoribosylaminoimidazolesuccinocarboxamide synthase (EC 6.3.2.6). Genes: purC (E3O23_05155, A0A4V3I6N5)
  5-amino-1-(5-phospho-D-ribosyl)imidazole-4-carboxylate + L-aspartate + ATP = (2S)-2-[5-amino-1-(5-phospho-beta-D-ribosyl)imidazole-4-carboxamido]succinate + ADP + phosphate + 2 H(+) [RHEA:22628]

Sub-pathway: formate from 10-formyl-5,6,7,8-tetrahydrofolate
Step 1 of 1: formyltetrahydrofolate deformylase (EC 3.5.1.10). Genes: purU (E3O23_15080, A0A4R8UDA7)
  (6R)-10-formyltetrahydrofolate + H2O = (6S)-5,6,7,8-tetrahydrofolate + formate + H(+) [RHEA:19833]
